Complex: Predicted complex GRPEL1-PALLD
Organism: Homo sapiens
Complex Portal accession: CPX-15314

Components:
- PALLD (Palladin, UniProt Q8WX93)
- GRPEL1 (GrpE protein homolog 1, mitochondrial, UniProt Q9HAV7)

hu.MAP: huMAP3_00808.1
Evidence: machine learning method evidence used in automatic assertion (ECO:0008004)